Pathway: Sphingolipid metabolism - Thermosynechococcus vestitus
KEGG pathway tel00600
Organism: Thermosynechococcus vestitus (Prokaryotes > Bacteria > Cyanobacteriota > Thermosynechococcus)
Genes are placed on KEGG's reference pathway by orthology. The organism may not use every step.
Class: Metabolism > Lipid metabolism

## Reactions
* N-Acylsphingosine => Glucosylceramide. UDP-glucose + N-Acylsphingosine <=> UDP + Glucosylceramide (R01497, EC 2.4.1.80). Catalysed by ceramide glucosyltransferase: ORF_ID:tll0064 (tll0064).
* Glucosylceramide => N-Acylsphingosine. Glucosylceramide + H2O <=> D-Glucose + N-Acylsphingosine (R01498, EC 3.2.1.45). Catalysed by non-lysosomal glucosylceramidase: ORF_ID:tlr0193 (tlr0193).
* D-Glucosylsphingosine => Sphingosine. D-Glucosylsphingosine + H2O <=> D-Glucose + Sphingosine (R13178, EC 3.2.1.45). Catalysed by non-lysosomal glucosylceramidase: ORF_ID:tlr0193.
